Glycerophospholipid metabolism in Vibrio palustris

Class: Membrane lipid metabolism. Proteins placed by automatic annotation (unreviewed entries).

Member: glycerol-3-phosphate dehydrogenase [NAD(P)(+)] (EC 1.1.1.94); glycerol-3-phosphate dehydrogenase (NAD(+)) (EC 1.1.1.8). Genes: gpsA (VPAL9027_01716, A0A1R4B494)
  sn-glycerol 3-phosphate + NAD(+) = dihydroxyacetone phosphate + NADH + H(+) [RHEA:11092]
  sn-glycerol 3-phosphate + NADP(+) = dihydroxyacetone phosphate + NADPH + H(+) [RHEA:11096]
